Organism: Penelope pileata. Proteins placed by automatic annotation (unreviewed entries).

Sub-pathway: serotonin from L-tryptophan
Step 1 of 2: tryptophan 5-monooxygenase (EC 1.14.16.4). Genes: Tph1 (PENPIL_R12761, A0A851PBI3)
  (6R)-L-erythro-5,6,7,8-tetrahydrobiopterin + L-tryptophan + O2 = 5-hydroxy-L-tryptophan + (4aS,6R)-4a-hydroxy-L-erythro-5,6,7,8-tetrahydrobiopterin [RHEA:16709]

Pathway: serotonin biosynthesis (aromatic compound metabolism) in Penelope pileata.
